# Carbon fixation in photosynthetic organisms - Sporosarcina jeotgali
KEGG pathway sjt00710
Organism: Sporosarcina jeotgali (Prokaryotes > Bacteria > Bacilli > Sporosarcina)
Genes are placed on KEGG's reference pathway by orthology. The organism may not use every step.
Only part of this genome's gene assignments is listed here.
Class: Metabolism > Energy metabolism

Reductive pentose phosphate cycle (Calvin cycle) (module M00165, partly present)
1. CO2 + D-Ribulose 1,5-bisphosphate => 3-Phospho-D-glycerate. Reaction R00024.
2. 3-Phospho-D-glycerate => 3-Phospho-D-glyceroyl phosphate. Reaction R01512.
3. 3-Phospho-D-glyceroyl phosphate => D-Glyceraldehyde 3-phosphate. D-Glyceraldehyde 3-phosphate + Orthophosphate + NAD+ <=> 3-Phospho-D-glyceroyl phosphate + NADH + H+ (R01061, EC 1.2.1.12, 1.2.1.59). Catalysed by glyceraldehyde 3-phosphate dehydrogenase (phosphorylating): gap (PGH26_11295); glyceraldehyde-3-phosphate dehydrogenase (NAD(P)+) (phosphorylating): PGH26_09670. Alternatively: D-Glyceraldehyde 3-phosphate + Orthophosphate + NADP+ <=> 3-Phospho-D-glyceroyl phosphate + NADPH + H+ (R01063, EC 1.2.1.59). Catalysed by glyceraldehyde-3-phosphate dehydrogenase (NAD(P)+) (phosphorylating): PGH26_09670.
4. D-Glyceraldehyde 3-phosphate <=> Glycerone phosphate (R01015, EC 5.3.1.1). Catalysed by triosephosphate isomerase (TIM): tpiA (PGH26_11285).
5. D-Glyceraldehyde 3-phosphate + Glycerone phosphate => D-Fructose 1,6-bisphosphate. Reaction R01068.
6. D-Fructose 1,6-bisphosphate => D-Fructose 6-phosphate. D-Fructose 1,6-bisphosphate + H2O <=> D-Fructose 6-phosphate + Orthophosphate (R00762, EC 3.1.3.11). Catalysed by fructose-1,6-bisphosphatase II: glpX (PGH26_01635).
7. D-Fructose 6-phosphate + D-Glyceraldehyde 3-phosphate <=> D-Erythrose 4-phosphate + D-Xylulose 5-phosphate (R01067, EC 2.2.1.1). Catalysed by transketolase: tkt (PGH26_05350).
8. D-Erythrose 4-phosphate + Glycerone phosphate => Sedoheptulose 1,7-bisphosphate. Reaction R01829.
9. From the product of step 7: D-Erythrose 4-phosphate + D-Fructose 6-phosphate => Sedoheptulose 7-phosphate + D-Glyceraldehyde 3-phosphate. Sedoheptulose 7-phosphate + D-Glyceraldehyde 3-phosphate <=> D-Erythrose 4-phosphate + D-Fructose 6-phosphate (R08575, EC 2.2.1.2). Catalysed by transaldolase: fsa (PGH26_01625).
10. From the product of step 8: Sedoheptulose 1,7-bisphosphate => Sedoheptulose 7-phosphate. Reaction R01845.
11. Sedoheptulose 7-phosphate + D-Glyceraldehyde 3-phosphate <=> D-Ribose 5-phosphate + D-Xylulose 5-phosphate (R01641, EC 2.2.1.1). Catalysed by transketolase: tkt.
12. D-Ribose 5-phosphate <=> D-Ribulose 5-phosphate (R01056, EC 5.3.1.6). Catalysed by ribose 5-phosphate isomerase B: rpiB (PGH26_01690).
13. From the product of step 11: D-Xylulose 5-phosphate => D-Ribulose 5-phosphate. D-Ribulose 5-phosphate <=> D-Xylulose 5-phosphate (R01529, EC 5.1.3.1). Catalysed by ribulose-phosphate 3-epimerase: rpe (PGH26_04695).
14. D-Ribulose 5-phosphate => D-Ribulose 1,5-bisphosphate. Reaction R01523.

Further reactions
  Oxaloacetate => (S)-Malate. (S)-Malate + NAD+ <=> Oxaloacetate + NADH + H+ (R00342, EC 1.1.1.37). Catalysed by malate dehydrogenase: mdh (PGH26_09705).
  Oxaloacetate => Phosphoenolpyruvate. ATP + Oxaloacetate <=> ADP + Phosphoenolpyruvate + CO2 (R00341, EC 4.1.1.49). Catalysed by phosphoenolpyruvate carboxykinase (ATP): pckA (PGH26_10680).
